Lipoprotein biosynthesis (N-acyl transfer) in Hydrogenophaga pseudoflava

Class: Protein modification. Proteins placed by automatic annotation (unreviewed entries).

Member: apolipoprotein N-acyltransferase (EC 2.3.1.269). Genes: lnt (HPF_21210, A0A4P6X1X5)
  N-terminal S-1,2-diacyl-sn-glyceryl-L-cysteinyl-[lipoprotein] + a glycerophospholipid = N-acyl-S-1,2-diacyl-sn-glyceryl-L-cysteinyl-[lipoprotein] + a 2-acyl-sn-glycero-3-phospholipid + H(+) [RHEA:48228]
